# Histidine metabolism - Parvimonas micra
KEGG pathway pmic00340
Organism: Parvimonas micra (Prokaryotes > Bacteria > other Bacillota > Parvimonas)
Derived from the reference map by orthology, which does not show that the pathway is active here.
Class: Metabolism > Amino acid metabolism

## Reactions
  Imidazole-4-acetaldehyde => Imidazole-4-acetate. Imidazole-4-acetaldehyde + NAD+ + H2O <=> Imidazole-4-acetate + NADH + H+ (R04065, EC 1.2.1.3). Catalysed by aldehyde dehydrogenase (NAD+): NW74_01695.
  Urocanate => Dihydrourocanate. Dihydrourocanate + Acceptor <=> Urocanate + Reduced acceptor (R10330, EC 1.3.99.33). Catalysed by urocanate reductase: NW74_04630.
